Organism: Chenopodium quinoa
Source: MapMan bin assignment (MapMan store resource 546)

Magnesium dechelatase (4):
aur62010569-ra, aur62013457-ra, aur62007681-ra, aur62017319-ra

Pheophytin pheophorbide hydrolase (2):
aur62023112-ra, aur62009433-ra

Pheophorbide a oxygenase (2):
aur62014978-ra, aur62029149-ra

Red catabolite reductase (2):
aur62001931-ra, aur62003879-ra

MapMan bin: Coenzyme metabolism > chlorophyll metabolism > chlorophyll catabolism > PAO-phyllobilin pathway
Identifier: 7.13.2.5
Parent bin: Coenzyme metabolism > chlorophyll metabolism > chlorophyll catabolism
Child terms with annotated genes: Coenzyme metabolism > chlorophyll metabolism > chlorophyll catabolism > PAO-phyllobilin pathway > magnesium dechelatase (SGR) (4); Coenzyme metabolism > chlorophyll metabolism > chlorophyll catabolism > PAO-phyllobilin pathway > pheophytin pheophorbide hydrolase (PPH) (2); Coenzyme metabolism > chlorophyll metabolism > chlorophyll catabolism > PAO-phyllobilin pathway > pheophorbide a oxygenase (PAO) (2); Coenzyme metabolism > chlorophyll metabolism > chlorophyll catabolism > PAO-phyllobilin pathway > red chlorophyll catabolite reductase (RCCR) (2)
